Histidine metabolism - Brevibacillus formosus
KEGG pathway bfm00340
Organism: Brevibacillus formosus (Prokaryotes > Bacteria > Bacilli > Brevibacillus)
Derived from the reference map by orthology, which does not show that the pathway is active here.
Class: Metabolism > Amino acid metabolism

Histidine biosynthesis, PRPP => histidine (module M00026, complete in this genome)
1. 5-Phospho-alpha-D-ribose 1-diphosphate <=> 1-(5-Phospho-D-ribosyl)-ATP. 1-(5-Phospho-D-ribosyl)-ATP + Diphosphate <=> ATP + 5-Phospho-alpha-D-ribose 1-diphosphate (R01071, EC 2.4.2.17). Catalysed by ATP phosphoribosyltransferase: BP422_22385; ATP phosphoribosyltransferase regulatory subunit: BP422_22390.
2. 1-(5-Phospho-D-ribosyl)-ATP => Phosphoribosyl-AMP. 1-(5-Phospho-D-ribosyl)-ATP + H2O <=> Phosphoribosyl-AMP + Diphosphate (R04035, EC 3.6.1.31). Catalysed by phosphoribosyl-AMP cyclohydrolase / phosphoribosyl-ATP pyrophosphohydrolase: BP422_22355.
3. Phosphoribosyl-AMP => 5-(5-Phospho-D-ribosylaminoformimino)-1-(5-phosphoribosyl)-imidazole-4-carboxamide. Phosphoribosyl-AMP + H2O <=> 5-(5-Phospho-D-ribosylaminoformimino)-1-(5-phosphoribosyl)-imidazole-4-carboxamide (R04037, EC 3.5.4.19). Catalysed by phosphoribosyl-AMP cyclohydrolase / phosphoribosyl-ATP pyrophosphohydrolase: BP422_22355.
4. 5-(5-Phospho-D-ribosylaminoformimino)-1-(5-phosphoribosyl)-imidazole-4-carboxamide <=> N-(5'-Phospho-D-1'-ribulosylformimino)-5-amino-1-(5''-phospho-D-ribosyl)-4-imidazolecarboxamide (R04640, EC 5.3.1.16). Catalysed by phosphoribosylformimino-5-aminoimidazole carboxamide ribotide isomerase: BP422_22365.
5. N-(5'-Phospho-D-1'-ribulosylformimino)-5-amino-1-(5''-phospho-D-ribosyl)-4-imidazolecarboxamide => D-erythro-1-(Imidazol-4-yl)glycerol 3-phosphate. N-(5'-Phospho-D-1'-ribulosylformimino)-5-amino-1-(5''-phospho-D-ribosyl)-4-imidazolecarboxamide + L-Glutamine <=> D-erythro-1-(Imidazol-4-yl)glycerol 3-phosphate + 1-(5'-Phosphoribosyl)-5-amino-4-imidazolecarboxamide + L-Glutamate (R04558, EC 4.3.2.10). Catalysed by imidazole glycerol-phosphate synthase subunit HisF: BP422_22360; imidazole glycerol-phosphate synthase subunit HisH: BP422_22370.
6. D-erythro-1-(Imidazol-4-yl)glycerol 3-phosphate => 3-(Imidazol-4-yl)-2-oxopropyl phosphate. D-erythro-1-(Imidazol-4-yl)glycerol 3-phosphate <=> 3-(Imidazol-4-yl)-2-oxopropyl phosphate + H2O (R03457, EC 4.2.1.19). Catalysed by imidazoleglycerol-phosphate dehydratase: BP422_22375.
7. 3-(Imidazol-4-yl)-2-oxopropyl phosphate <=> L-Histidinol phosphate. L-Histidinol phosphate + 2-Oxoglutarate <=> 3-(Imidazol-4-yl)-2-oxopropyl phosphate + L-Glutamate (R03243, EC 2.6.1.9). Catalysed by histidinol-phosphate aminotransferase: BP422_07610.
8. L-Histidinol phosphate => L-Histidinol. L-Histidinol phosphate + H2O <=> L-Histidinol + Orthophosphate (R03013, EC 3.1.3.15). Catalysed by histidinol-phosphatase (PHP family): BP422_17565, BP422_25430.
9. L-Histidinol => L-Histidinal. L-Histidinol + NAD+ <=> L-Histidinal + NADH + H+ (R03012, EC 1.1.1.23). Catalysed by histidinol dehydrogenase: BP422_22380.
10. L-Histidinal => L-Histidine. L-Histidinal + H2O + NAD+ <=> L-Histidine + NADH + H+ (R01163, EC 1.1.1.23). Catalysed by histidinol dehydrogenase: BP422_22380.

Histidine degradation, histidine => N-formiminoglutamate => glutamate (module M00045, complete in this genome)
1. L-Histidine => Urocanate. L-Histidine <=> Urocanate + Ammonia (R01168, EC 4.3.1.3). Catalysed by histidine ammonia-lyase: BP422_05915.
2. Urocanate => 4-Imidazolone-5-propanoate. 4-Imidazolone-5-propanoate <=> Urocanate + H2O (R02914, EC 4.2.1.49). Catalysed by urocanate hydratase: BP422_16860.
3. 4-Imidazolone-5-propanoate => N-Formimino-L-glutamate. 4-Imidazolone-5-propanoate + H2O <=> N-Formimino-L-glutamate (R02288, EC 3.5.2.7). Catalysed by imidazolonepropionase: BP422_16855.
4. N-Formimino-L-glutamate => N-Formyl-L-glutamate. Reaction R02286. No gene is listed for this step.
5. N-Formyl-L-glutamate => L-Glutamate. Reaction R00525. No gene is listed for this step.
Alternative to steps 4-5: N-Formimino-L-glutamate => L-Glutamate. N-Formimino-L-glutamate + H2O <=> L-Glutamate + Formamide (R02285, EC 3.5.3.8). Catalysed by formiminoglutamase: BP422_15285.

Compounds on the reference map, across all species
L-Glutamate; 2-Oxoglutarate; L-Aspartate; L-Cysteine; 5-Phospho-alpha-D-ribose 1-diphosphate; L-Histidine; Carnosine; Histamine; N-Formimino-L-glutamate; gamma-L-Glutamyl-L-cysteine; Urocanate; L-Histidinol; N-Formyl-L-aspartate; N-Formyl-L-glutamate; L-Histidinol phosphate; N(pi)-Methyl-L-histidine; beta-Alanyl-N(pi)-methyl-L-histidine; 3-(Imidazol-4-yl)-2-oxopropyl phosphate; L-Histidinal; 1-(5-Phospho-D-ribosyl)-ATP; Phosphoribosyl-AMP; Imidazole-4-acetate; Imidazol-5-yl-pyruvate; N-Formimino-L-aspartate; 4-Imidazolone-5-propanoate; 1-(5-Phosphoribosyl)imidazole-4-acetate; D-erythro-1-(Imidazol-4-yl)glycerol 3-phosphate; 1-(5'-Phosphoribosyl)-5-amino-4-imidazolecarboxamide; 5-(5-Phospho-D-ribosylaminoformimino)-1-(5-phosphoribosyl)-imidazole-4-carboxamide; N-(5'-Phospho-D-1'-ribulosylformimino)-5-amino-1-(5''-phospho-D-ribosyl)-4-imidazolecarboxamide; N-Methylhistamine; Imidazole-4-acetaldehyde; (1-Ribosylimidazole)-4-acetate; 4-Imidazolone-5-acetate; 4-(beta-Acetylaminoethyl)imidazole; Hydantoin-5-propionate; Imidazole lactate; Ergothioneine; Thiourocanic acid; 4-Oxoglutaramate; Hercynine; Methylimidazole acetaldehyde; Methylimidazoleacetic acid; N-Carbamyl-L-glutamate; Isoglutamine; Formylisoglutamine; Dihydrourocanate; S-(Hercyn-2-yl)-L-cysteine S-oxide; gamma-L-Glutamyl-S-(hercyn-2-yl)-L-cysteine S-oxide

Modules complete in this genome
Histidine biosynthesis, PRPP => histidine (M00026)
Histidine degradation, histidine => N-formiminoglutamate => glutamate (M00045)

Related pathways
Pentose phosphate pathway; Purine metabolism; Alanine, aspartate and glutamate metabolism
